A KEGG organism pathway
Organism: Microbacterium invictum (Prokaryotes > Bacteria > Actinomycetota > Microbacterium)
Genes are placed on KEGG's reference pathway by orthology. The organism may not use every step.

Reactions
L-Tyrosine => L-Tyrosyl-tRNA(Tyr). ATP + L-Tyrosine + tRNA(Tyr) <=> AMP + Diphosphate + L-Tyrosyl-tRNA(Tyr) (R02918, EC 6.1.1.1). Catalysed by tyrosyl-tRNA synthetase: tyrS (T9R20_11120).
L-Alanine => L-Alanyl-tRNA. ATP + L-Alanine + tRNA(Ala) <=> AMP + Diphosphate + L-Alanyl-tRNA (R03038, EC 6.1.1.7). Catalysed by alanyl-tRNA synthetase: alaS (T9R20_09715), T9R20_16745.
L-Arginine => L-Arginyl-tRNA(Arg). ATP + L-Arginine + tRNA(Arg) <=> AMP + Diphosphate + L-Arginyl-tRNA(Arg) (R03646, EC 6.1.1.19). Catalysed by arginyl-tRNA synthetase: argS (T9R20_11870).
L-Asparaginyl-tRNA(Asn) => L-Aspartyl-tRNA(Asn). L-Asparaginyl-tRNA(Asn) + L-Glutamate + Orthophosphate + ADP <=> L-Aspartyl-tRNA(Asn) + L-Glutamine + ATP + H2O (R04212, EC 6.3.5.6). Catalysed by aspartyl-tRNA(Asn)/glutamyl-tRNA(Gln) amidotransferase subunit A: gatA (T9R20_08650); aspartyl-tRNA(Asn)/glutamyl-tRNA(Gln) amidotransferase subunit B: gatB (T9R20_08655); aspartyl-tRNA(Asn)/glutamyl-tRNA(Gln) amidotransferase subunit C: gatC (T9R20_08645).
L-Cysteine => L-Cysteinyl-tRNA(Cys). ATP + L-Cysteine + tRNA(Cys) <=> AMP + Diphosphate + L-Cysteinyl-tRNA(Cys) (R03650, EC 6.1.1.16). Catalysed by cysteinyl-tRNA synthetase: cysS (T9R20_06145).
Glutaminyl-tRNA => L-Glutamyl-tRNA(Gln). Glutaminyl-tRNA + L-Glutamate + Orthophosphate + ADP <=> L-Glutamyl-tRNA(Gln) + L-Glutamine + ATP + H2O (R03905, EC 6.3.5.7). Catalysed by aspartyl-tRNA(Asn)/glutamyl-tRNA(Gln) amidotransferase subunit A: gatA; aspartyl-tRNA(Asn)/glutamyl-tRNA(Gln) amidotransferase subunit B: gatB; aspartyl-tRNA(Asn)/glutamyl-tRNA(Gln) amidotransferase subunit C: gatC.
Glycine => Glycyl-tRNA(Gly). ATP + Glycine + tRNA(Gly) <=> AMP + Diphosphate + Glycyl-tRNA(Gly) (R03654, EC 6.1.1.14). Catalysed by glycyl-tRNA synthetase: T9R20_15430.
L-Histidine => L-Histidyl-tRNA(His). ATP + L-Histidine + tRNA(His) <=> AMP + Diphosphate + L-Histidyl-tRNA(His) (R03655, EC 6.1.1.21). Catalysed by histidyl-tRNA synthetase: hisS (T9R20_07150).
L-Isoleucine => L-Isoleucyl-tRNA(Ile). ATP + L-Isoleucine + tRNA(Ile) <=> AMP + Diphosphate + L-Isoleucyl-tRNA(Ile) (R03656, EC 6.1.1.5). Catalysed by isoleucyl-tRNA synthetase: ileS (T9R20_08895).
L-Leucine => L-Leucyl-tRNA. ATP + L-Leucine + tRNA(Leu) <=> AMP + Diphosphate + L-Leucyl-tRNA (R03657, EC 6.1.1.4). Catalysed by leucyl-tRNA synthetase: leuS (T9R20_09025).
L-Lysine => L-Lysyl-tRNA. ATP + L-Lysine + tRNA(Lys) <=> AMP + Diphosphate + L-Lysyl-tRNA (R03658, EC 6.1.1.6). Catalysed by lysyl-tRNA synthetase, class II: lysS (T9R20_01460).
L-Methionine => L-Methionyl-tRNA. ATP + L-Methionine + tRNA(Met) <=> AMP + Diphosphate + L-Methionyl-tRNA (R03659, EC 6.1.1.10). Catalysed by methionyl-tRNA synthetase: metG (T9R20_06955).
L-Methionyl-tRNA + 10-Formyltetrahydrofolate <=> Tetrahydrofolate + N-Formylmethionyl-tRNA (R03940, EC 2.1.2.9). Catalysed by methionyl-tRNA formyltransferase: T9R20_09540.
L-Phenylalanine => L-Phenylalanyl-tRNA(Phe). ATP + L-Phenylalanine + tRNA(Phe) <=> AMP + Diphosphate + L-Phenylalanyl-tRNA(Phe) (R03660, EC 6.1.1.20). Catalysed by phenylalanyl-tRNA synthetase alpha chain: pheS (T9R20_11180); phenylalanyl-tRNA synthetase beta chain: pheT (T9R20_11175).
L-Proline => L-Prolyl-tRNA(Pro). ATP + L-Proline + tRNA(Pro) <=> AMP + Diphosphate + L-Prolyl-tRNA(Pro) (R03661, EC 6.1.1.15). Catalysed by prolyl-tRNA synthetase: T9R20_11625.
L-Serine => L-Seryl-tRNA(Ser). ATP + L-Serine + tRNA(Ser) <=> AMP + Diphosphate + L-Seryl-tRNA(Ser) (R03662, EC 6.1.1.11). Catalysed by seryl-tRNA synthetase: serS (T9R20_03185).
L-Threonine => L-Threonyl-tRNA(Thr). ATP + L-Threonine + tRNA(Thr) <=> AMP + Diphosphate + L-Threonyl-tRNA(Thr) (R03663, EC 6.1.1.3). Catalysed by threonyl-tRNA synthetase: thrS (T9R20_09830).
L-Tryptophan => L-Tryptophanyl-tRNA(Trp). ATP + L-Tryptophan + tRNA(Trp) <=> AMP + Diphosphate + L-Tryptophanyl-tRNA(Trp) (R03664, EC 6.1.1.2). Catalysed by tryptophanyl-tRNA synthetase: trpS (T9R20_12600).
L-Valine => L-Valyl-tRNA(Val). ATP + L-Valine + tRNA(Val) <=> AMP + Diphosphate + L-Valyl-tRNA(Val) (R03665, EC 6.1.1.9). Catalysed by valyl-tRNA synthetase: valS (T9R20_08880).
L-Glutamate => L-Glutamyl-tRNA(Glu). tRNA(Glu) + L-Glutamate + ATP <=> L-Glutamyl-tRNA(Glu) + Diphosphate + AMP (R05578, EC 6.1.1.17). Catalysed by glutamyl-tRNA synthetase: gltX (T9R20_08155).
L-Serine => L-Seryl-tRNA(Sec). ATP + L-Serine + tRNA(Sec) <=> AMP + Diphosphate + L-Seryl-tRNA(Sec) (R08218, EC 6.1.1.11). Catalysed by seryl-tRNA synthetase: serS.

Other genes on the map
T9R20_00045: tRNA-Ala [K14218]
T9R20_06610: tRNA-Ala [K14218]
T9R20_08975: tRNA-Ala [K14218]
T9R20_04185: tRNA-Arg [K14219]
T9R20_06525: tRNA-Arg [K14219]
T9R20_08700: tRNA-Arg [K14219]
T9R20_11885: tRNA-Arg [K14219]
T9R20_09165: tRNA-Asn [K14220]
T9R20_01355: tRNA-Asp [K14221]
T9R20_09865: tRNA-Cys [K14222]
T9R20_07040: tRNA-Gln [K14223]
T9R20_08160: tRNA-Gln [K14223]
T9R20_01360: tRNA-Glu [K14224]
T9R20_08175: tRNA-Glu [K14224]
T9R20_08815: tRNA-Gly [K14225]
T9R20_09870: tRNA-Gly [K14225]
T9R20_16425: tRNA-Gly [K14225]
T9R20_08690: tRNA-His [K14226]
T9R20_00040: tRNA-Ile [K14227]
T9R20_00135: tRNA-Leu [K14228]
T9R20_07195: tRNA-Leu [K14228]
T9R20_07860: tRNA-Leu [K14228]
T9R20_09440: tRNA-Leu [K14228]
T9R20_10160: tRNA-Leu [K14228]
T9R20_06000: tRNA-Lys [K14229]
T9R20_08025: tRNA-Lys [K14229]
T9R20_05105: tRNA-Met [K14230]
T9R20_07740: tRNA-Met [K14230]
T9R20_09180: tRNA-Ile [K14230]
T9R20_13155: tRNA-Met [K14230]
T9R20_01350: tRNA-Phe [K14231]
T9R20_05900: tRNA-Pro [K14232]
T9R20_08820: tRNA-Pro [K14232]
T9R20_10980: tRNA-Pro [K14232]
T9R20_01555: tRNA-Ser [K14233]
T9R20_03195: tRNA-Ser [K14233]
T9R20_03205: tRNA-Ser [K14233]
T9R20_05775: tRNA-Ser [K14233]
T9R20_05100: tRNA-Thr [K14234]
T9R20_05980: tRNA-Thr [K14234]
T9R20_06235: tRNA-Thr [K14234]
T9R20_05260: tRNA-Trp [K14235]
T9R20_05050: tRNA-Tyr [K14236]
T9R20_09235: tRNA-Val [K14237]
T9R20_09860: tRNA-Val [K14237]
T9R20_09875: tRNA-Val [K14237]

This pathway is Aminoacyl-tRNA biosynthesis - Microbacterium invictum.
KEGG pathway minv00970
Class: Genetic Information Processing > Translation
